EMBL GEMs Gramella forsetii KT0803: Transport, Outer Membrane Porin
Organism: Gramella forsetii KT0803
60 reactions and 3 genes.
The model file names no subsystems; reactions are grouped by the subsystem or pathway that their identifiers have in BiGG, VMH, KEGG or MetaCyc, so a group may be only a fragment of its pathway.

1. Acetate transport via diffusion (extracellular to periplasm)
   Acetate [extracellular space] <=> Acetate [periplasm]
   Genes: WP_011711215.1

2. D-alanyl-D-alanine (DalaDala) transport via diffusion (extracellular to periplasm)
   D-Alanyl-D-alanine [extracellular space] <=> D-Alanyl-D-alanine [periplasm]

3. L-asparagine transport via diffusion (extracellular to periplasm)
   L-Asparagine [extracellular space] <=> L-Asparagine [periplasm]

4. Arsenite transport via diffusion (extracellular to periplasm)
   Arsenite [extracellular space] <=> Arsenite [periplasm]

5. Butyrate transport via diffusion (extracellular to periplasm)
   Butyrate (n-C4:0) [extracellular space] <=> Butyrate (n-C4:0) [periplasm]
   Genes: WP_011711215.1

6. Calcium (Ca+2) transport via diffusion (extracellular to periplasm), EC 3.6.3.8
   Calcium [extracellular space] <=> Calcium [periplasm]
   Genes: WP_011711215.1

7. Cadmium (Cd+2) transport via diffusion (extracellular to periplasm)
   Cadmium [extracellular space] <=> Cadmium [periplasm]
   Genes: WP_011711215.1

8. L-Cysteinylglycine transport via diffusion (extracellular to periplasm)
   Cys-Gly [extracellular space] <=> Cys-Gly [periplasm]

9. Choline transport via diffusion (extracellular to periplasm)
   Choline [extracellular space] <=> Choline [periplasm]

10. Chloride (Cl-1) transport via diffusion (extracellular to periplasm)
   Chloride [extracellular space] <=> Chloride [periplasm]
   Genes: WP_011711215.1

11. CO2 transport via diffusion (extracellular to periplasm)
   CO2 [extracellular space] <=> CO2 [periplasm]
   Genes: WP_011711215.1

12. Cobalt (Co+2) transport via diffusion (extracellular to periplasm)
   Co2+ [extracellular space] <=> Co2+ [periplasm]
   Genes: WP_011711215.1

13. Copper (Cu+2) transport via diffusion (extracellular to periplasm)
   Cu2+ [extracellular space] <=> Cu2+ [periplasm]
   Genes: WP_011711215.1

14. Copper (Cu+1) transport via diffusion (extracellular to periplasm)
   Cu+ [extracellular space] <=> Cu+ [periplasm]
   Genes: WP_011711215.1

15. D-Alanine transport via diffusion (extracellular to periplasm)
   D-Alanine [extracellular space] <=> D-Alanine [periplasm]

16. D-arabinose transport via diffusion (extracellular to periplasm)
   D Arabinose [extracellular space] <=> D Arabinose [periplasm]
   Genes: WP_011708917.1

17. Ethanol transport via diffusion (extracellular to periplasm)
   Ethanol [extracellular space] <=> Ethanol [periplasm]
   Genes: WP_011711215.1

18. Iron (II) transport via diffusion (extracellular to periplasm)
   Fe2+ [extracellular space] <=> Fe2+ [periplasm]
   Genes: WP_011711215.1

19. Iron (III) transport via diffusion (extracellular to periplasm)
   Fe3+ [extracellular space] <=> Fe3+ [periplasm]
   Genes: WP_011711215.1

20. Formate transport via diffusion (extracellular to periplasm)
   Formate [extracellular space] <=> Formate [periplasm]
   Genes: WP_011711215.1

21. L-fucose transport via diffusion (extracellular to periplasm)
   L-Fucose [extracellular space] <=> L-Fucose [periplasm]

22. Glycero-3-phosphoethanolamine transport via diffusion (extracellular to periplasm)
   Sn-Glycero-3-phosphoethanolamine [extracellular space] <=> Sn-Glycero-3-phosphoethanolamine [periplasm]

23. L-galactonate transport via diffusion (extracellular to periplasm)
   L-Galactonate [extracellular space] <=> L-Galactonate [periplasm]

24. D-galacturonate transport via diffusion (extracellular to periplasm)
   D-Galacturonate [extracellular space] <=> D-Galacturonate [periplasm]
   Genes: WP_011711215.1

25. D-gluconate transport via diffusion (extracellular to periplasm)
   D-Gluconate [extracellular space] <=> D-Gluconate [periplasm]

26. D-glucuronat transport via diffusion (extracellular to periplasm)
   D-Glucuronate [extracellular space] <=> D-Glucuronate [periplasm]
   Genes: WP_011711215.1

27. L-glutamine transport via diffusion (extracellular to periplasm)
   L-Glutamine [extracellular space] <=> L-Glutamine [periplasm]

28. Glycerol transport via diffusion (extracellular to periplasm)
   Glycerol [extracellular space] <=> Glycerol [periplasm]
   Genes: WP_011711215.1

29. Glutathione transport via diffusion (extracellular to periplasm)
   Reduced glutathione [extracellular space] <=> Reduced glutathione [periplasm]

30. H2O transport via diffusion (extracellular to periplasm)
   H2O [extracellular space] <=> H2O [periplasm]
   Genes: WP_011710720.1 or WP_011711215.1 (can also be spontaneous)

31. Hydrogen transport via diffusion (extracellular to periplasm)
   H2 [extracellular space] <=> H2 [periplasm]
   Genes: WP_011711215.1

32. Proton transport via diffusion (extracellular to periplasm)
   H+ [extracellular space] <=> H+ [periplasm]
   Genes: WP_011711215.1

33. Hypoxanthine transport via diffusion (extracellular to periplasm)
   Hypoxanthine [extracellular space] <=> Hypoxanthine [periplasm]
   Genes: WP_011711215.1

34. L-isoleucine transport via diffusion (extracellular to periplasm)
   L-Isoleucine [extracellular space] <=> L-Isoleucine [periplasm]
   Genes: WP_011711215.1

35. Inositol transport via diffusion (extracellular to periplasm)
   Myo-Inositol [extracellular space] <=> Myo-Inositol [periplasm]

36. Potassium transport via diffusion (extracellular to periplasm)
   Potassium [extracellular space] <=> Potassium [periplasm]
   Genes: WP_011711215.1

37. L-alanyl-D-glutamate transport via diffusion (extracellular to periplasm)
   L-alanine-D-glutamate [extracellular space] <=> L-alanine-D-glutamate [periplasm]

38. L-leucine transport via diffusion (extracellular to periplasm)
   L-Leucine [extracellular space] <=> L-Leucine [periplasm]
   Genes: WP_011711215.1

39. L-lysine transport via diffusion (extracellular to periplasm)
   L-Lysine [extracellular space] <=> L-Lysine [periplasm]
   Genes: WP_011711215.1

40. Methanol transport via diffusion (extracellular to periplasm)
   Methanol [extracellular space] <=> Methanol [periplasm]
   Genes: WP_011711215.1

41. Magnesium (Mg+2) transport via diffusion (extracellular to periplasm)
   Magnesium [extracellular space] <=> Magnesium [periplasm]
   Genes: WP_011711215.1

42. Manganese (Mn+2) transport via diffusion (extracellular to periplasm)
   Mn2+ [extracellular space] <=> Mn2+ [periplasm]
   Genes: WP_011711215.1

43. Molybdate transport via diffusion (extracellular to periplasm)
   Molybdate [extracellular space] <=> Molybdate [periplasm]
   Genes: WP_011711215.1

44. Sodium transport via diffusion (extracellular to periplasm)
   Sodium [extracellular space] <=> Sodium [periplasm]
   Genes: WP_011711215.1

45. Ammonia transport via diffusion (extracellular to periplasm)
   Ammonium [extracellular space] <=> Ammonium [periplasm]
   Genes: WP_011711215.1 (can also be spontaneous)

46. Nickel transport via diffusion (extracellular to periplasm)
   Nickel [extracellular space] <=> Nickel [periplasm]
   Genes: WP_011711215.1

47. Nitrite transport via diffusion (extracellular to periplasm)
   Nitrite [extracellular space] <=> Nitrite [periplasm]
   Genes: WP_011711215.1

48. Nitrate transport via diffusion (extracellular to periplasm)
   Nitrate [extracellular space] <=> Nitrate [periplasm]
   Genes: WP_011711215.1

49. Phosphate transport via diffusion (extracellular to periplasm)
   Phosphate [extracellular space] <=> Phosphate [periplasm]
   Genes: WP_011711215.1

50. Propionate transport via diffusion
   Propionate (n-C3:0) [extracellular space] <=> Propionate (n-C3:0) [periplasm]
   Genes: WP_011711215.1

51. L-Prolinylglycine transport via diffusion (extracellular to periplasm)
   L-Prolinylglycine [extracellular space] <=> L-Prolinylglycine [periplasm]

52. Pyruvate transport via diffusion (extracellular to periplasm)
   Pyruvate [extracellular space] <=> Pyruvate [periplasm]
   Genes: WP_011711215.1

53. Raffinose transport transport via diffusion extracellular to periplasm
   Raffinose [extracellular space] <=> Raffinose [periplasm]
   Genes: WP_011708917.1

54. Sulfate transport via diffusion (extracellular to periplasm)
   Sulfate [extracellular space] <=> Sulfate [periplasm]
   Genes: WP_011711215.1

55. D-tartrate transport via diffusion (extracellular to periplasm)
   D-tartrate [extracellular space] <=> D-tartrate [periplasm]

56. Trehalose transport via diffusion (extracellular to periplasm)
   Trehalose [extracellular space] <=> Trehalose [periplasm]

57. Thiosulfate transport via diffusion (extracellular to periplasm)
   Thiosulfate [extracellular space] <=> Thiosulfate [periplasm]
   Genes: WP_011711215.1

58. D-xylose transport via diffusion (extracellular to periplasm)
   D-Xylose [extracellular space] <=> D-Xylose [periplasm]

59. L-xylulose transport via diffusion (extracellular to periplasm)
   L-Xylulose [extracellular space] <=> L-Xylulose [periplasm]

60. Zinc (Zn+2) transport via diffusion (extracellular to periplasm)
   Zinc [extracellular space] <=> Zinc [periplasm]
   Genes: WP_011711215.1

Genes: WP_011711215.1, WP_011708917.1, WP_011710720.1